Organism: Oryza sativa ssp. japonica
Source: MapMan bin assignment (PLAZA 5.0)

Genes assigned to this bin (2):
- LOC4327902 (inositol hexakisphosphate and diphosphoinositol-pentakisphosphate kinase VIP1)
- LOC4333768 (inositol hexakisphosphate and diphosphoinositol-pentakisphosphate kinase VIP2)

MapMan bin: Multi-process regulation > phosphatidylinositol and inositol phosphate system > biosynthesis > inositol phosphate kinase activities > bifunctional inositol pyrophosphate kinase and phosphatase (VIP)
Identifier: 27.5.1.5.5
Parent bin: Multi-process regulation > phosphatidylinositol and inositol phosphate system > biosynthesis > inositol phosphate kinase activities
